N-acetylmuramate degradation in Lactococcus garvieae Lg2

Class: Amino-sugar metabolism. Proteins placed by automatic annotation (unreviewed entries).

Member: N-acetylmuramic acid 6-phosphate etherase (EC 4.2.1.126). Genes: murQ (LCGL_0577, F9VCI6)
  N-acetyl-D-muramate 6-phosphate + H2O = N-acetyl-D-glucosamine 6-phosphate + (R)-lactate [RHEA:26410]
